Organism: Macleaya cordata. Proteins placed by automatic annotation (unreviewed entries).

Sub-pathway: AMP from IMP
Step 1 of 2: adenylosuccinate synthase (EC 6.3.4.4). Genes: PURA (BVC80_8999g28, A0A200Q587), PURA (BVC80_7943g2, A0A200Q9E6)
  IMP + L-aspartate + GTP = N(6)-(1,2-dicarboxyethyl)-AMP + GDP + phosphate + 2 H(+) [RHEA:15753]
Step 2 of 2: adenylosuccinate lyase (EC 4.3.2.2). Genes: BVC80_1835g53 (A0A200R4S5)
  N(6)-(1,2-dicarboxyethyl)-AMP = fumarate + AMP [RHEA:16853]
  (2S)-2-[5-amino-1-(5-phospho-beta-D-ribosyl)imidazole-4-carboxamido]succinate = 5-amino-1-(5-phospho-beta-D-ribosyl)imidazole-4-carboxamide + fumarate [RHEA:23920]

Pathway: AMP biosynthesis via de novo pathway (purine metabolism) in Macleaya cordata.
